Organism: Anopheles merus. Proteins placed by automatic annotation (unreviewed entries).

Sub-pathway: (R)-mevalonate from acetyl-CoA
Step 2 of 3: hydroxymethylglutaryl-CoA synthase (EC 2.3.3.10). Genes: AMEM004473 (A0A182UVP9)
  acetoacetyl-CoA + acetyl-CoA + H2O = (3S)-3-hydroxy-3-methylglutaryl-CoA + CoA + H(+) [RHEA:10188]
Step 3 of 3: hydroxymethylglutaryl-CoA reductase (NADPH) (EC 1.1.1.34). Genes: AMEM009602 (A0A182V6D1)
  (R)-mevalonate + 2 NADP(+) + CoA = (3S)-3-hydroxy-3-methylglutaryl-CoA + 2 NADPH + 2 H(+) [RHEA:15989]

Pathway: (R)-mevalonate biosynthesis (metabolic intermediate biosynthesis) in Anopheles merus.
